Organism: Chromochloris zofingiensis
Source: CzofingiensisCyc enzyme list, placed on PMN pathways by enzyme name (computationally predicted pathway/genome database)

Steps:
1. L-serine + a tetrahydrofolate <=> glycine + a 5,10-methylenetetrahydrofolate + H2O (EC 2.1.2.1)
   enzyme: 5,10-methylenetetrahydrofolate:glycine hydroxymethyltransferase, encoded by Cz02g08070, Cz15g07240, Cz11g25200, Cz11g25190, Cz03g20190
   follows step 3, 6
2. a 5,10-methylenetetrahydrofolate + dUMP => dTMP + a 7,8-dihydrofolate (EC 2.1.1.45)
   enzyme: thymidylate synthase, encoded by Cz03g17210, Cz02g07010
   follows step 4
3. a 7,8-dihydrofolate + NADPH + H+ => a tetrahydrofolate + NADP+ (EC 1.5.1.3)
   enzyme: dihydrofolate reductase, encoded by Cz03g17210, Cz02g07010, Cz03g26010
4. glycine + a tetrahydrofolate + NAD+ => a 5,10-methylenetetrahydrofolate + ammonium + CO2 + NADH (EC 1.4.1.27)
   no enzyme is linked to this step in the database
   follows step 6
5. a 5,10-methylenetetrahydrofolate + H+ + NADH => a 5-methyltetrahydrofolate + NAD+ (EC 1.5.1.20)
   enzyme: 5,10-methylenetetrahydrofolate reductase, encoded by Cz04g33180
   follows step 1
6. L-homocysteine + a 5-methyltetrahydrofolate => L-methionine + a tetrahydrofolate (EC 2.1.1.13)
   enzyme: methionine synthase, encoded by Cz15g06080, Cz15g06070, Cz05g29120
7. a tetrahydrofolate + ATP + formate <=> an N10-formyltetrahydrofolate + ADP + phosphate (EC 6.3.4.3)
   enzyme: formate:tetrahydropteroylpolyglutamate ligase, encoded by Cz04g33040
8. a 5,10-methylenetetrahydrofolate + NADP+ <=> a 5,10-methenyltetrahydrofolate + NADPH (EC 1.5.1.5)
   enzyme: methylenetetrahydrofolate dehydrogenase, encoded by Cz01g42180, Cz13g11070
   follows step 1, 4
9. a (6S)-5-formyltetrahydrofolate + ATP => a 5,10-methenyltetrahydrofolate + ADP + phosphate (EC 6.3.3.2)
   enzyme: 5-formyltetrahydrofolate cyclo-ligase, encoded by Cz05g03190, Cz05g08080
   follows step 10
10. a 5,10-methenyltetrahydrofolate + H2O => a (6S)-5-formyltetrahydrofolate + H+
   no enzyme is linked to this step in the database
   follows step 8
11. a 5,10-methenyltetrahydrofolate + H2O <=> an N10-formyltetrahydrofolate + H+ (EC 3.5.4.9)
   enzyme: methenyltetrahydrofolate cyclohydrolase, encoded by Cz01g42180, Cz13g11070
   follows step 9, 8

Genes (17): Cz02g08070, Cz15g07240, Cz11g25200, Cz11g25190, Cz03g20190, Cz03g17210, Cz02g07010, Cz03g26010, Cz04g33180, Cz15g06080, Cz15g06070, Cz05g29120, Cz04g33040, Cz01g42180, Cz13g11070, Cz05g03190, Cz05g08080

Pathway name: folate transformations II

Identifier: PWY-3841
Pathway class: Folate Transformations
Evidence in the reference record: computational

Summary (from the reference record of this pathway):
General information: The formation of the formyl and methyl derivatives of tetrahydrofolate (vitamin B9) (tetrahydrofolate biosynthesis II) directly involved in or representing sidesteps of the biosynthesis of this vital cofactors [PMID 9190084] [PMID 10785666] is displayed in this pathway. Folates are involved in a wide range of key metabolic functions in plants [PMID 11960743] [PMID 12644692] mediating fluxes through C1-pathways with a high demand for methylated compounds such as secondary metabolites [PMID 11337394]. Plants prefer the polyglutamylated forms of folates (compare folate polyglutamylation, folate polyglutamylation II) since the turnover rate of those compounds is markedly increased [PMID 9190084] and meets the high demands for folates as observed in plants [PMID 11960743]. In addition the conjugated forms of folate facilitate the retention of the vitamin within the cell and its subcellular compartments [PMID 1916088]. The plant enzymes involved in this pathway, although essentially catalyzing the same steps, have been found to differ in many regards from their bacterial counterparts [PMID 9190084] [PMID 14745019] [PMID 15500462]. Special information: Folates are tripartite molecules and are made up of pterin, p-aminobenzoate (pPABA) and glutamate moieties. The one-carbon units are either attached to the N-5 of the pterin moietie, to the N-10 of the pPAPA moiety or are brigded in between those two (e.g. 5,10-methenyl or methylene-THF). The different forms of folates are jointly connected and easily convertible into each other through a tight network of reactions (folate transformations I). Most of the enzymes have been identified in plants but some of them such as the formyltetrahydrofolate deformylase, presumably involved in the mutual conversion of tetrahydrofolate and its 10-formyl derivative remain to be demonstrated. Among the many folates (6S)-5-formyl-tetrahydrofolate mono-L-glutamate is the most enigmatic compound involved in the folate biosynthesis. (6S)-5-formyl-tetrahydrofolate mono-L-glutamate is the only folate derivative that does not serve as a cofactor in the C1-metabolism, but it is the most frequent and stable form of folates found in plants [PMID 8480361]. Moreover, (6S)-5-formyl-tetrahydrofolate mono-L-glutamate is known to inhibit most of the folate dependent enzymes at physiological concentrations. The biological role of this compound is still poorly understood but it has been discussed as factor involved in the regulation of essential biosynthetic steps such as the formation of serine during photorespiration [PMID 15888445] [PMID 12207015]. The complete set of folate enzymes is only present in mitochondria. However, the recent discovery that folylpolyglutamate synthases are present in cytosol, mitochondria and plastids with each of them encoded by a different gene in Arabidopsis thaliana [PMID 11752472] points to the fact that at least parts of the pathway can be carried out independently in those compartments. Interestingly, the enzyme hydrolyzing the polyglutamylated folates (γ-glutamyl hydrolase) has been found to be an extracellular enzyme in plants [PMID 8912628]. Consequently, the transport and exact conversion of folates and their derivatives within the different cell compartments and their regulation pattern remains to be clarified before successfully attempting the endeavor to genetically engineer this pathway.
